Organism: Metschnikowia pulcherrima. Proteins placed by automatic annotation (unreviewed entries).

Sub-pathway: GMP from XMP (L-Gln route)
Step 1 of 1: GMP synthase (glutamine-hydrolyzing) (EC 6.3.5.2). Genes: HF325_004607 (A0A8H7GSA9)
  XMP + L-glutamine + ATP + H2O = GMP + L-glutamate + AMP + diphosphate + 2 H(+) [RHEA:11680]

Pathway: GMP biosynthesis (purine metabolism) in Metschnikowia pulcherrima.
